L-lysine degradation via saccharopine pathway in Paenibacillus dendrobii

Class: Amino-acid degradation. Proteins placed by automatic annotation (unreviewed entries).

Sub-pathway: glutaryl-CoA from L-lysine
Step 6 of 6: dihydrolipoyllysine-residue succinyltransferase (EC 2.3.1.61). Genes: odhB (GRF59_11415, A0A7X3LG08)
  N(6)-[(R)-dihydrolipoyl]-L-lysyl-[protein] + succinyl-CoA = N(6)-[(R)-S(8)-succinyldihydrolipoyl]-L-lysyl-[protein] + CoA [RHEA:15213]
